Organism: Macaca mulatta

Receptors in cell-cell communication lists:
1. IL1RAP (Interleukin-1 receptor accessory protein): listed by ConnectomeDB2025; inferred from the human pair; PMID 14734551
2. IL1RL2: listed by ConnectomeDB2025; inferred from the human pair; PMID 14734551

Ligand: IL36B